Glyoxylate cycle in Falsochrobactrum ovis

Class: Carbohydrate metabolism. Proteins placed by automatic annotation (unreviewed entries).

Sub-pathway: (S)-malate from isocitrate
Step 2 of 2: malate synthase (EC 2.3.3.9). Genes: glcB (C7374_1048, A0A364JVM8)
  glyoxylate + acetyl-CoA + H2O = (S)-malate + CoA + H(+) [RHEA:18181]
